# Prion disease - Cricetulus griseus (Chinese hamster)
KEGG pathway cge05020
Organism: Cricetulus griseus (Chinese hamster) (Eukaryotes > Animals > Mammals > Rodents)
Projected from a reference pathway through KEGG orthologs, so not all of it need apply to this organism.
Class: Human Diseases > Neurodegenerative disease

Prion diseases, also termed transmissible spongiform encephalopathies (TSEs), are a group of fatal neurodegenerative diseases that affect humans and a number of other animal species. The etiology of these diseases is thought to be associated with the conversion of a normal protein, PrPC, into an infectious, pathogenic form, PrPSc. The conversion is induced by prion infections (for example, variant Creutzfeldt-Jakob disease (vCJD), iatrogenic CJD, Kuru), mutations (familial CJD, Gerstmann-Straussler-Scheinker syndrome, fatal familial insomnia (FFI)) or unknown factors (sporadic CJD (sCJD)), and is thought to occur after PrPC has reached the plasma membrane or is re-internalized for degradation. The PrPSc form shows greater protease resistance than PrPC and accumulates in affected individuals, often in the form of extracellular plaques. Pathways that may lead to neuronal death comprise oxidative stress, regulated activation of complement, ubiquitin-proteasome and endosomal-lysosomal systems, synaptic alterations and dendritic atrophy, corticosteroid response, and endoplasmic reticulum stress. In addition, the conformational transition could lead to the lost of a beneficial activity of the natively folded protein, PrPC.

## Interactions and regulation (reference wiring, genes placed by orthology)
- Key: -> activation, -| inhibition, => induced expression, =| repressed expression, --- binding, -+- dissociation, ..> indirect effect, -/- lost interaction, ... state change.
- Prnp ... Prnp
- Prnp --- Ncam2/Ncam1; Lamc1
- Prnp -> Stip1; Fyn
- Prnp -> Sod1 (indirect effect)
- Prnp -| Bax (indirect effect)
- Stip1 -> 3',5'-Cyclic AMP
- 3',5'-Cyclic AMP -> Prkacb/Prkaca
- Prnp --- Hspa5
- Calcium cation -> Ppp3cc group (Ppp3cc, Ppp3cb, Ppp3r2, Ppp3r1, 100752571 [PPP3C])
- Ppp3cc group -> Bad (dephosphorylation)
- Prnp -| Hspa5
- Prnp -> Ryr1/Ryr2/Ryr3; Itpr1/Itpr2/100751775 [ITPR3] (indirect effect)
- Hspa5 -| Eif2ak3
- Eif2ak3 -> Eif2s1
- Eif2s1 -> Atf4
- Atf4 => Ddit3
- Casp4 -> Casp3
- Prnp -| Cacna1b group (Cacna1b, Cacna1c, Cacna1d, Cacna1f, Cacna1s)
- Prnp -| the complex of Psma6 group (Psma6, Psma2, Psma4, Psma7, Psma8, Psma5, Psma1, Psma3, Psmb6, Psmb7, Psmb3, Psmb2, Psmb5, Psmb1, Psmb4) + Psmc2 group (Psmc2, Psmc1, Psmc4, Psmc6, Psmc3, Psmc5, Psmd2, Psmd9, Psmd12, Psmd11, Psmd6, Psmd7, Psmd13, Psmd4, Psmd14, Psmd8, Adrm1, Sem1, 100760261 [PSMD1], 100759692 [PSMD3])
- 100758500 [APAF1] -> Casp9/103160479 [CASP9]/113833881 [CASP9]
- Casp9/103160479 [CASP9]/113833881 [CASP9] -> Casp3
- 100751857 [CYC] group (100751857 [CYC], 100754043 [CYC], 100757098 [CYC], 100764460 [CYC], 100768478 [CYC], 100773626 [CYC], 103160806 [CYC], 103164112 [CYC], 107977792 [CYC]) -> Casp9/103160479 [CASP9]/113833881 [CASP9]
- Prnp ... Prnp
- Prnp ... Prnp
- Prnp -> Notch1 (indirect effect)
- Prnp -> Cav1/Cav2/Cav3
- Cav1/Cav2/Cav3 -> Fyn
- Fyn -> Pik3ca group (Pik3ca, Pik3cb, Pik3cd, Pik3r1, Pik3r2, 100774067 [PIK3R1_2_3])
- Pik3ca group -> Prkcd
- Prkcd -> the complex of Cybb + 100766833 [CYBA] + Ncf1 + Ncf2 + Rac1/113837706 [RAC1]/100767225 [RAC2] + Ncf4
- the complex of Cybb + 100766833 [CYBA] + Ncf1 + Ncf2 + Rac1/113837706 [RAC1]/100767225 [RAC2] + Ncf4 -> Mapk3/Mapk1
- the complex of Cybb + 100766833 [CYBA] + Ncf1 + Ncf2 + Rac1/113837706 [RAC1]/100767225 [RAC2] + Ncf4 -> Hydrogen peroxide/Superoxide
- Mapk3/Mapk1 -> Creb1 group (Creb1, Atf2, Atf4, Creb3l1, Creb3l4, Creb3l2, Creb3, Creb3l3, Creb5, Atf6b)
- Creb1 group => Egr1
- Egr1 => Ccl5
- Prnp -> Gsk3b; Csnk2a1/Csnk2a2/Csnk2b
- Csnk2a1/Csnk2a2/Csnk2b -| Kif5a group (Kif5a, Kif5c, Kif5b, Klc1, Klc2, Klc4, 113837287 [KLC], 113837894 [KLC]) (phosphorylation)
- Gsk3b -| Kif5a group (phosphorylation)

## Genes
- Sdha (100750732): succinate dehydrogenase [ubiquinone] flavoprotein subunit, mitochondrial [K00234; EC 1.3.5.1]
- Sdhb (100771246): succinate dehydrogenase [ubiquinone] iron-sulfur subunit, mitochondrial isoform X2 [K00235; EC 1.3.5.1]
- Sdhc (100689402): succinate dehydrogenase cytochrome b560 subunit, mitochondrial [K00236]
- Sdhd (100774657): succinate dehydrogenase [ubiquinone] cytochrome b small subunit, mitochondrial [K00237]
- 100759002: cytochrome b-c1 complex subunit Rieske, mitochondrial isoform X2 [K00411; EC 7.1.1.8]
- CYTB (3979182): cytochrome b [K00412]
- 100766032: cytochrome c1, heme protein, mitochondrial [K00413]
- 100766805: cytochrome b-c1 complex subunit 1, mitochondrial isoform X2 [K00414]
- 100750822: cytochrome b-c1 complex subunit 2, mitochondrial [K00415]
- 100765588: cytochrome b-c1 complex subunit 6, mitochondrial isoform X2 [K00416]
- 100771461: cytochrome b-c1 complex subunit 6, mitochondrial [K00416]
- 100762374: cytochrome b-c1 complex subunit 7 isoform X2 [K00417]
- 100763175: cytochrome b-c1 complex subunit 8 isoform X2 [K00418]
- 100774773: cytochrome b-c1 complex subunit 9 [K00419]
- 100768142: cytochrome b-c1 complex subunit 10 [K00420]
- Pik3ca (100689251): phosphatidylinositol 4,5-bisphosphate 3-kinase catalytic subunit alpha isoform isoform X1 [K00922; EC 2.7.1.153]
- Pik3cb (100689252): phosphatidylinositol 4,5-bisphosphate 3-kinase catalytic subunit beta isoform isoform X2 [K00922; EC 2.7.1.153]
- Pik3cd (100769225): phosphatidylinositol 4,5-bisphosphate 3-kinase catalytic subunit delta isoform isoform X2 [K00922; EC 2.7.1.153]
- 100758500: apoptotic protease-activating factor 1 isoform X4 [K02084]
- ATP8 (3979187): ATP synthase F0 subunit 8 [K02125]
- ATP6 (3979188): ATP synthase F0 subunit 6 [K02126]
- Atp5pb (100774535): ATP synthase F(0) complex subunit B1, mitochondrial isoform X2 [K02127]
- Atp5mc1 (100752739): ATP synthase F(0) complex subunit C1, mitochondrial [K02128]
- 100754287: LOW QUALITY PROTEIN: ATP synthase F(0) complex subunit C2, mitochondrial-like isoform X2 [K02128]
- Atp5mc3 (100754380): ATP synthase F(0) complex subunit C3, mitochondrial [K02128]
- 100755733: LOW QUALITY PROTEIN: ATP synthase F(0) complex subunit C2, mitochondrial-like [K02128]
- 100771114: ATP synthase F(0) complex subunit C1, mitochondrial [K02128]
- Atp5mc2 (100772366): ATP synthase F(0) complex subunit C2, mitochondrial [K02128]
- 113831166: Unknown LOW QUALITY PROTEIN: ATP synthase F(0) complex subunit C2, mitochondrial-like [K02128]
- Atp5pf (100756936): ATP synthase-coupling factor 6, mitochondrial [K02131]
- Atp5f1a (100770431): ATP synthase subunit alpha, mitochondrial isoform X2 [K02132]
- Atp5f1b (100763024): ATP synthase subunit beta, mitochondrial isoform X2 [K02133; EC 7.1.2.2]
- Atp5f1d (100766108): ATP synthase subunit delta, mitochondrial [K02134]
- 100762406: ATP synthase subunit epsilon, mitochondrial [K02135]
- Atp5f1e (103162776): ATP synthase subunit epsilon, mitochondrial isoform X2 [K02135]
- Atp5f1c (100760824): ATP synthase subunit gamma, mitochondrial isoform X1 [K02136]
- Atp5po (100770018): ATP synthase subunit O, mitochondrial isoform X2 [K02137]
- Atp5pd (100771541): ATP synthase subunit d, mitochondrial [K02138]
- Bad (100760426): bcl2-associated agonist of cell death isoform X2 [K02158]
- Bax (100689032): apoptosis regulator BAX [K02159]
- Casp3 (100689061): caspase-3 [K02187; EC 3.4.22.56]
- COX1 (3979185): cytochrome c oxidase subunit I [K02256; EC 7.1.1.9]
- COX2 (3979186): cytochrome c oxidase subunit II [K02261]
- COX3 (3979189): cytochrome c oxidase subunit III [K02262]
- 100757022: cytochrome c oxidase subunit 4 isoform 2, mitochondrial [K02263]
- 100770670: cytochrome c oxidase subunit 4 isoform 1, mitochondrial [K02263]
- 100765757: cytochrome c oxidase subunit 5A, mitochondrial isoform X2 [K02264]
- 100768321: cytochrome c oxidase subunit 5B, mitochondrial [K02265]
- 100757101: cytochrome c oxidase subunit 6A2, mitochondrial [K02266]
- 100764001: cytochrome c oxidase subunit 6A1, mitochondrial isoform X2 [K02266]
- 100766809: cytochrome c oxidase subunit 6B1 [K02267]
- 100768457: cytochrome c oxidase subunit 6B1 [K02267]
- 113837268: cytochrome c oxidase subunit 6B2 isoform X1 [K02267]
- 103161269: cytochrome c oxidase subunit 6C-2 [K02268]
- 100756118: cytochrome c oxidase subunit 7A-related protein, mitochondrial [K02270]
- 100756540: cytochrome c oxidase subunit 7A2, mitochondrial isoform X2 [K02270]
- Cox7a2l (100759281): cytochrome c oxidase subunit 7A-related protein, mitochondrial [K02270]
- 100767351: cytochrome c oxidase subunit 7A2, mitochondrial [K02270]
- 113837643: 9:complement(5657809..>5671825) cytochrome c oxidase subunit 7A1, mitochondrial [K02270]
- 100764866: cytochrome c oxidase subunit 7B, mitochondrial [K02271]
- 100772782: cytochrome c oxidase subunit 7B2, mitochondrial-like [K02271]
- 113834565: cytochrome c oxidase subunit 7B, mitochondrial-like [K02271]
- 100760019: cytochrome c oxidase subunit 7C, mitochondrial-like [K02272]
- 100774785: cytochrome c oxidase subunit 7C, mitochondrial [K02272]
- 103158861: cytochrome c oxidase subunit 7C, mitochondrial isoform X2 [K02272]
- 100755207: cytochrome c oxidase subunit 8A, mitochondrial [K02273]
- 100762701: cytochrome c oxidase subunit 8B, mitochondrial-like [K02273]
- 100767292: cytochrome c oxidase subunit 8C, mitochondrial [K02273]
- Notch1 (100761880): neurogenic locus notch homolog protein 1 isoform X2 [K02599]
- Pik3r1 (100750761): phosphatidylinositol 3-kinase regulatory subunit alpha isoform X1 [K02649]
- Pik3r2 (100771181): phosphatidylinositol 3-kinase regulatory subunit beta isoform X2 [K02649]
- 100774067: phosphatidylinositol 3-kinase regulatory subunit gamma isoform X1 [K02649]
- Psma1 (100773907): proteasome subunit alpha type-1 [K02725; EC 3.4.25.1]
- Psma2 (100750876): proteasome subunit alpha type-2 [K02726; EC 3.4.25.1]
- Psma3 (100758978): proteasome subunit alpha type-3 isoform X2 [K02727; EC 3.4.25.1]
- Psma4 (100756711): proteasome subunit alpha type-4 [K02728; EC 3.4.25.1]
- Psma5 (100774039): proteasome subunit alpha type-5 [K02729; EC 3.4.25.1]
- Psma6 (100754440): proteasome subunit alpha type-6 isoform X2 [K02730; EC 3.4.25.1]
- Psma7 (100769350): proteasome subunit alpha type-7 isoform X2 [K02731; EC 3.4.25.1]
- Psma8 (100769387): proteasome subunit alpha-type 8 isoform X1 [K02731; EC 3.4.25.1]
- Psmb1 (100751285): proteasome subunit beta type-1 [K02732; EC 3.4.25.1]
- Psmb2 (100767174): proteasome subunit beta type-2 [K02734; EC 3.4.25.1]
- Psmb3 (100756232): proteasome subunit beta type-3 [K02735; EC 3.4.25.1]
- Psmb4 (100771179): proteasome subunit beta type-4 [K02736; EC 3.4.25.1]
- Psmb5 (100769586): proteasome subunit beta type-5 [K02737; EC 3.4.25.1]
- Psmb6 (100769450): proteasome subunit beta type-6 isoform X2 [K02738; EC 3.4.25.1]
- Psmb7 (100771916): proteasome subunit beta type-7 [K02739; EC 3.4.25.1]
- Psmd2 (100750425): 26S proteasome non-ATPase regulatory subunit 2 isoform X2 [K03028]
- Psmd4 (103161668): 26S proteasome non-ATPase regulatory subunit 4 isoform X1 [K03029]
- Psmd14 (100764392): 26S proteasome non-ATPase regulatory subunit 14 isoform X1 [K03030]
- Psmd8 (100764857): 26S proteasome non-ATPase regulatory subunit 8 isoform X2 [K03031]
- 100760261: 26S proteasome non-ATPase regulatory subunit 1 isoform X3 [K03032]
- 100759692: 26S proteasome non-ATPase regulatory subunit 3 isoform X3 [K03033]
- Psmd12 (100767177): 26S proteasome non-ATPase regulatory subunit 12 [K03035]
- Psmd11 (100773369): 26S proteasome non-ATPase regulatory subunit 11 isoform X2 [K03036]
- Psmd6 (100751274): 26S proteasome non-ATPase regulatory subunit 6 [K03037]
- Psmd7 (100761962): 26S proteasome non-ATPase regulatory subunit 7 [K03038]
- Psmd13 (100772429): 26S proteasome non-ATPase regulatory subunit 13 isoform X3 [K03039]
- Psmc2 (100757596): 26S proteasome regulatory subunit 7 isoform X2 [K03061]
- Psmc1 (100770051): 26S proteasome regulatory subunit 4 [K03062]
- Psmc4 (100766608): 26S proteasome regulatory subunit 6B isoform X2 [K03063]
- Psmc6 (100762558): 26S proteasome regulatory subunit 10B isoform X1 [K03064]
- Psmc3 (100689203): 26S proteasome regulatory subunit 6A isoform X1 [K03065]
- Psmc5 (100771099): 26S proteasome regulatory subunit 8 isoform X2 [K03066]
- Gsk3b (100760865): glycogen synthase kinase-3 beta isoform X7 [K03083; EC 2.7.11.26]
- Csnk2a1 (100759365): LOW QUALITY PROTEIN: casein kinase II subunit alpha [K03097; EC 2.7.11.1]
- Csnk2a2 (100763424): casein kinase II subunit alpha' isoform X3 [K03097; EC 2.7.11.1]
- Csnk2b (100763034): casein kinase II subunit beta isoform X2 [K03115]
- Tnf (100764780): tumor necrosis factor isoform X1 [K03156]
- Eif2s1 (100761915): eukaryotic translation initiation factor 2 subunit 1 [K03237]
- Hspa8 (100689472): heat shock cognate 71 kDa protein [K03283]
- 100759556: LOW QUALITY PROTEIN: heat shock cognate 71 kDa protein-like [K03283]
- 100760218: heat shock 70 kDa protein 1A isoform X2 [K03283]
- Hspa1a (100760510): heat shock 70 kDa protein 1A [K03283]
- 100760804: heat shock 70 kDa protein 1-like [K03283]
- ND1 (3979183): NADH dehydrogenase subunit 1 [K03878; EC 7.1.1.2]
- ND2 (3979184): NADH dehydrogenase subunit 2 [K03879; EC 7.1.1.2]
- ND3 (3979190): NADH dehydrogenase subunit 3 [K03880; EC 7.1.1.2]
- ND4 (3979179): NADH dehydrogenase subunit 4 [K03881; EC 7.1.1.2]
- ND4L (3979178): NADH dehydrogenase subunit 4L [K03882; EC 7.1.1.2]
- ND5 (3979180): NADH dehydrogenase subunit 5 [K03883; EC 7.1.1.2]
- ND6 (3979181): NADH dehydrogenase subunit 6 [K03884; EC 7.1.1.2]
- Ndufs1 (100754223): NADH-ubiquinone oxidoreductase 75 kDa subunit, mitochondrial [K03934; EC 7.1.1.2]
- Ndufs2 (100768067): NADH dehydrogenase [ubiquinone] iron-sulfur protein 2, mitochondrial [K03935; EC 7.1.1.2]
- Ndufs3 (100761333): NADH dehydrogenase [ubiquinone] iron-sulfur protein 3, mitochondrial [K03936; EC 7.1.1.2]
- Ndufs4 (100773999): NADH dehydrogenase [ubiquinone] iron-sulfur protein 4, mitochondrial [K03937]
- Ndufs5 (100770445): NADH dehydrogenase [ubiquinone] iron-sulfur protein 5 [K03938]
- Ndufs6 (100751523): NADH dehydrogenase [ubiquinone] iron-sulfur protein 6, mitochondrial [K03939]
- 103160345: NADH dehydrogenase [ubiquinone] iron-sulfur protein 6, mitochondrial isoform X2 [K03939]
- Ndufs7 (100766693): NADH dehydrogenase [ubiquinone] iron-sulfur protein 7, mitochondrial isoform X2 [K03940; EC 7.1.1.2]
- Ndufs8 (100755890): NADH dehydrogenase [ubiquinone] iron-sulfur protein 8, mitochondrial [K03941; EC 7.1.1.2]
- Ndufv1 (100757245): NADH dehydrogenase [ubiquinone] flavoprotein 1, mitochondrial [K03942; EC 7.1.1.2]
- Ndufv2 (100757242): NADH dehydrogenase [ubiquinone] flavoprotein 2, mitochondrial isoform X3 [K03943; EC 7.1.1.2]
- Ndufv3 (100761076): NADH dehydrogenase [ubiquinone] flavoprotein 3, mitochondrial isoform X1 [K03944]
- Ndufa1 (100689328): NADH dehydrogenase [ubiquinone] 1 alpha subcomplex subunit 1 [K03945]
- Ndufa2 (100754444): NADH dehydrogenase [ubiquinone] 1 alpha subcomplex subunit 2 isoform X1 [K03946]
- Ndufa3 (100764988): NADH dehydrogenase [ubiquinone] 1 alpha subcomplex subunit 3 isoform X2 [K03947]
- 118238483: NADH dehydrogenase [ubiquinone] 1 alpha subcomplex subunit 3-like [K03947]
- Coxfa4l2 (100755007): NADH dehydrogenase [ubiquinone] 1 alpha subcomplex subunit 4-like 2 [K03948]
- Coxfa4 (100766611): cytochrome c oxidase subunit NDUFA4 [K03948]
- Ndufa5 (100760870): NADH dehydrogenase [ubiquinone] 1 alpha subcomplex subunit 5 isoform X2 [K03949]
- Ndufa6 (100750797): NADH dehydrogenase [ubiquinone] 1 alpha subcomplex subunit 6 isoform X1 [K03950]
- Ndufa7 (100755602): NADH dehydrogenase [ubiquinone] 1 alpha subcomplex subunit 7 [K03951]
- Ndufa8 (100770579): NADH dehydrogenase [ubiquinone] 1 alpha subcomplex subunit 8 [K03952]
- 100770644: NADH dehydrogenase [ubiquinone] 1 alpha subcomplex subunit 8 [K03952]
- Ndufa9 (100773563): NADH dehydrogenase [ubiquinone] 1 alpha subcomplex subunit 9, mitochondrial [K03953]
- Ndufa10 (100767451): NADH dehydrogenase [ubiquinone] 1 alpha subcomplex subunit 10, mitochondrial isoform X1 [K03954]
- Ndufab1 (100765100): acyl carrier protein, mitochondrial [K03955]
- Ndufa11 (100772543): NADH dehydrogenase [ubiquinone] 1 alpha subcomplex subunit 11 isoform X2 [K03956]
- 100754039: NADH dehydrogenase [ubiquinone] 1 beta subcomplex subunit 1 isoform X1 [K03957]
- Ndufb2 (100774095): NADH dehydrogenase [ubiquinone] 1 beta subcomplex subunit 2, mitochondrial isoform X2 [K03958]
- Ndufb3 (100757431): NADH dehydrogenase [ubiquinone] 1 beta subcomplex subunit 3 [K03959]
- Ndufb4 (100762129): NADH dehydrogenase [ubiquinone] 1 beta subcomplex subunit 4 [K03960]
- 100764614: NADH dehydrogenase [ubiquinone] 1 beta subcomplex subunit 4-like [K03960]
- Ndufb5 (100757916): NADH dehydrogenase [ubiquinone] 1 beta subcomplex subunit 5, mitochondrial [K03961]
- Ndufb6 (100765445): NADH dehydrogenase [ubiquinone] 1 beta subcomplex subunit 6 isoform X1 [K03962]
- Ndufb7 (100754222): NADH dehydrogenase [ubiquinone] 1 beta subcomplex subunit 7 [K03963]
- 100768089: NADH dehydrogenase [ubiquinone] 1 beta subcomplex subunit 7 [K03963]
- Ndufb8 (100752642): NADH dehydrogenase [ubiquinone] 1 beta subcomplex subunit 8, mitochondrial isoform X2 [K03964]
- 113830680: NADH dehydrogenase [ubiquinone] 1 beta subcomplex subunit 9 isoform X2 [K03965]
- Ndufb10 (100754681): NADH dehydrogenase [ubiquinone] 1 beta subcomplex subunit 10 [K03966]
- Ndufc1 (100766880): NADH dehydrogenase [ubiquinone] 1 subunit C1, mitochondrial [K03967]
- Ndufc2 (100766442): NADH dehydrogenase [ubiquinone] 1 subunit C2 [K03968]
- C1qa (100766409): complement C1q subcomponent subunit A [K03986]
- C1qb (100766700): complement C1q subcomponent subunit B [K03987]
- C1qc (100769576): complement C1q subcomponent subunit C [K03988]
- 100753880: complement C5 isoform X3 [K03994]
- C6 (100766699): complement component C6 [K03995]
- C7 (100769002): complement component C7 isoform X1 [K03996]
- C8a (100774244): complement component C8 alpha chain [K03997]
- C8b (100773949): complement component C8 beta chain isoform X1 [K03998]
- C8g (100763555): complement component C8 gamma chain isoform X2 [K03999]
- C9 (100774096): complement component C9 [K04000]
- Prkacb (100767097): cAMP-dependent protein kinase catalytic subunit beta isoform X2 [K04345; EC 2.7.11.11]
- Prkaca (100768997): cAMP-dependent protein kinase catalytic subunit alpha isoform X2 [K04345; EC 2.7.11.11]
- Ppp3cc (100751412): serine/threonine-protein phosphatase 2B catalytic subunit gamma isoform isoform X6 [K04348; EC 3.1.3.16]
- 100752571: serine/threonine-protein phosphatase 2B catalytic subunit alpha isoform isoform X2 [K04348; EC 3.1.3.16]
- Ppp3cb (100764987): serine/threonine-protein phosphatase 2B catalytic subunit beta isoform isoform X1 [K04348; EC 3.1.3.16]
- Mapk3 (100753149): mitogen-activated protein kinase 3 isoform X2 [K04371; EC 2.7.11.24]
- Mapk1 (100759514): mitogen-activated protein kinase 1 isoform X2 [K04371; EC 2.7.11.24]
- Atf4 (100689386): cyclic AMP-dependent transcription factor ATF-4 [K04374]
- Il1a (100769260): interleukin-1 alpha [K04383]
- Rac1 (100756792): ras-related C3 botulinum toxin substrate 1 isoform X1 [K04392]
- 113837706: ras-related C3 botulinum toxin substrate 1-like [K04392]
- Casp9 (100689370): caspase-9 [K04399; EC 3.4.22.62]
- 103160479: caspase-9-like [K04399; EC 3.4.22.62]
- 113833881: caspase-9-like [K04399; EC 3.4.22.62]
- 100754361: mitogen-activated protein kinase 10 isoform X5 [K04440; EC 2.7.11.24]
- Mapk9 (100764964): mitogen-activated protein kinase 9 isoform X1 [K04440; EC 2.7.11.24]
- Mapk8 (100771734): mitogen-activated protein kinase 8 isoform X1 [K04440; EC 2.7.11.24]
- Mapk14 (100689104): mitogen-activated protein kinase 14 isoform X3 [K04441; EC 2.7.11.24]
- Mapk12 (100754042): mitogen-activated protein kinase 12 isoform X1 [K04441; EC 2.7.11.24]
- Mapk11 (100759172): mitogen-activated protein kinase 11 isoform X2 [K04441; EC 2.7.11.24]
- Mapk13 (100763519): mitogen-activated protein kinase 13 isoform X2 [K04441; EC 2.7.11.24]
- Atf2 (100754663): cyclic AMP-dependent transcription factor ATF-2 isoform X1 [K04450]
- Ddit3 (100763514): DNA damage-inducible transcript 3 protein isoform X2 [K04452]
- Il1b (100775079): interleukin-1 beta [K04519]
- Sod1 (100765091): superoxide dismutase [Cu-Zn] isoform X2 [K04565; EC 1.15.1.1]
- Casp4 (100759746): caspase-4 isoform X1 [K04741; EC 3.4.22.-]
- Cacna1b (100770495): voltage-dependent N-type calcium channel subunit alpha-1B isoform X3 [K04849]
- Cacna1c (100754788): voltage-dependent L-type calcium channel subunit alpha-1C isoform X30 [K04850]
- Cacna1d (100772497): voltage-dependent L-type calcium channel subunit alpha-1D isoform X1 [K04851]
- Cacna1f (100757994): voltage-dependent L-type calcium channel subunit alpha-1F isoform X2 [K04853]
- Cacna1s (100765508): voltage-dependent L-type calcium channel subunit alpha-1S isoform X5 [K04857]
- Itpr1 (100764450): inositol 1,4,5-trisphosphate receptor type 1 isoform X9 [K04958]
- Itpr2 (100758965): inositol 1,4,5-trisphosphate receptor type 2 isoform X2 [K04959]
- 100751775: inositol 1,4,5-trisphosphate receptor type 3 isoform X3 [K04960]
- Ryr1 (100766013): LOW QUALITY PROTEIN: ryanodine receptor 1 isoform X2 [K04961]
- Ryr2 (100774683): ryanodine receptor 2 isoform X2 [K04962]
- Ryr3 (100751569): LOW QUALITY PROTEIN: ryanodine receptor 3 isoform X2 [K04963]
- Grin1 (100770880): glutamate receptor ionotropic, NMDA 1 isoform X1 [K05208]
- Grin2a (100764315): glutamate receptor ionotropic, NMDA 2A isoform X1 [K05209]
- Grin2b (118239276): glutamate receptor ionotropic, NMDA 2B [K05210]
- Grin2c (100758804): glutamate receptor ionotropic, NMDA 2C isoform X3 [K05211]
- Grin2d (100750615): LOW QUALITY PROTEIN: glutamate receptor ionotropic, NMDA 2D isoform X2 [K05212]
- Grin3a (100758947): glutamate receptor ionotropic, NMDA 3A isoform X2 [K05213]
- Grin3b (100753630): glutamate receptor ionotropic, NMDA 3B isoform X2 [K05214]
- Il6 (100689186): interleukin-6 [K05405]
- Prnp (100762792): major prion protein [K05634]
- Lamc1 (100761564): laminin subunit gamma-1 isoform X2 [K05635]
- Fyn (100772355): tyrosine-protein kinase Fyn isoform X2 [K05703; EC 2.7.10.2]
- 100750613: LOW QUALITY PROTEIN: voltage-dependent anion-selective channel protein 1-like [K05862]
- Vdac1 (100765792): LOW QUALITY PROTEIN: voltage-dependent anion-selective channel protein 1 isoform X2 [K05862]
- Slc25a4 (100751779): ADP/ATP translocase 1 isoform X2 [K05863]
- 100761654: LOW QUALITY PROTEIN: ADP/ATP translocase 2-like isoform X2 [K05863]
- Slc25a5 (100769087): ADP/ATP translocase 2 isoform X2 [K05863]
- Slc25a31 (100773145): ADP/ATP translocase 4 [K05863]
- Creb1 (100761582): cyclic AMP-responsive element-binding protein 1 isoform X1 [K05870]
- Prkcd (100774348): protein kinase C delta type isoform X1 [K06068; EC 2.7.11.13]
- Ppp3r2 (100754314): calcineurin subunit B type 2 [K06268]
- Ppp3r1 (100773706): calcineurin subunit B type 1 isoform X2 [K06268]
- Cav1 (100753021): caveolin-1 isoform X3 [K06278]
- Ncam2 (100766908): neural cell adhesion molecule 2 [K06491]
- Ncam1 (100770418): neural cell adhesion molecule 1 isoform X4 [K06491]
- Adrm1 (100754801): proteasomal ubiquitin receptor ADRM1 isoform X1 [K06691]
- Psmd9 (100768499): 26S proteasome non-ATPase regulatory subunit 9 [K06693]
- Tuba1c (100682526): tubulin alpha-1C chain [K07374]
- Tuba1a (100682527): tubulin alpha-1A chain [K07374]
- Tuba1b (100682528): tubulin alpha-1B chain [K07374]
- Tuba8 (100753526): tubulin alpha-8 chain isoform X1 [K07374]
- Tubal3 (100755907): tubulin alpha chain-like 3 [K07374]
- 100762888: tubulin alpha-3 chain [K07374]
- 100765599: tubulin alpha-8 chain isoform X2 [K07374]
- 100767630: tubulin alpha chain [K07374]
- Tuba4a (100767686): tubulin alpha-4A chain isoform X1 [K07374]
- 113832602: tubulin alpha-1C chain-like [K07374]
- Tubb4b (100689089): tubulin beta-4B chain [K07375]
- Tubb (100689091): tubulin beta-5 chain [K07375]
- Tubb6 (100689363): tubulin beta-6 chain [K07375]
- 100758633: tubulin beta-2B chain isoform X4 [K07375]
- 100760055: tubulin beta-3 chain isoform X2 [K07375]
- 100761889: tubulin beta-2A chain isoform X6 [K07375]
- Tubb4a (100763390): tubulin beta-4A chain isoform X2 [K07375]
- Tubb1 (100772797): tubulin beta-1 chain isoform X2 [K07375]
- 100767225: ras-related C3 botulinum toxin substrate 2 isoform X2 [K07860]
- 100766833: cytochrome b-245 light chain [K08009]
- Ncf2 (100767090): neutrophil cytosol factor 2 isoform X1 [K08010]
- Ncf1 (100769204): neutrophil cytosol factor 1 isoform X2 [K08011]
- Ncf4 (100773086): neutrophil cytosol factor 4 [K08012]
- 100751857: cytochrome c, somatic-like [K08738]
- 100754043: cytochrome c, somatic [K08738]
- 100757098: cytochrome c, somatic [K08738]
- 100764460: cytochrome c, testis-specific [K08738]
- 100768478: cytochrome c [K08738]
- 100773626: cytochrome c, somatic [K08738]
- 103160806: cytochrome c-like [K08738]
- 103164112: cytochrome c-like [K08738]
- 107977792: cytochrome c-like [K08738]
- Eif2ak3 (100765343): eukaryotic translation initiation factor 2-alpha kinase 3 isoform X2 [K08860; EC 2.7.11.1]
- Creb5 (100764159): cyclic AMP-responsive element-binding protein 5 [K09047]
- Creb3l1 (100762192): cyclic AMP-responsive element-binding protein 3-like protein 1 isoform X2 [K09048]
- Creb3l4 (100766300): cyclic AMP-responsive element-binding protein 3-like protein 4 isoform X1 [K09048]
- Creb3l2 (100771872): cyclic AMP-responsive element-binding protein 3-like protein 2 isoform X2 [K09048]
- Creb3 (100772940): cyclic AMP-responsive element-binding protein 3 [K09048]
- Creb3l3 (100774488): cyclic AMP-responsive element-binding protein 3-like protein 3 isoform X1 [K09048]
- Atf6b (100767112): cyclic AMP-dependent transcription factor ATF-6 beta isoform X2 [K09049]
- Egr1 (100755852): early growth response protein 1 isoform X2 [K09203]
- Hspa5 (100689305): endoplasmic reticulum chaperone BiP precursor [K09490; EC 5.6.1.10]
- Stip1 (100689413): stress-induced-phosphoprotein 1 [K09553]
- Ppif (100752432): peptidyl-prolyl cis-trans isomerase F, mitochondrial isoform X1 [K09565; EC 5.2.1.8]
- 103162714: peptidyl-prolyl cis-trans isomerase F, mitochondrial-like [K09565; EC 5.2.1.8]
- Kif5a (100763800): kinesin heavy chain isoform X2 [K10396; EC 5.6.1.3]
- Kif5c (100773258): kinesin heavy chain isoform X2 [K10396; EC 5.6.1.3]
- Kif5b (100774173): kinesin-1 heavy chain isoform X2 [K10396; EC 5.6.1.3]
- Klc1 (100689219): kinesin light chain 1 isoform X7 [K10407]
- Klc2 (100764190): kinesin light chain 2 [K10407]
- Klc4 (100774201): kinesin light chain 4 [K10407]
- 113837287: kinesin light chain 3 isoform X2 [K10407]
- 113837894: Unknown kinesin light chain 3 isoform X3 [K10407]
- Sem1 (100753658): LOW QUALITY PROTEIN: 26S proteasome complex subunit SEM1 [K10881]
- Ndufb11 (100689361): NADH dehydrogenase [ubiquinone] 1 beta subcomplex subunit 11, mitochondrial [K11351]
- Ndufa12 (100757306): NADH dehydrogenase [ubiquinone] 1 alpha subcomplex subunit 12 [K11352]
- Ndufa13 (100762893): NADH dehydrogenase [ubiquinone] 1 alpha subcomplex subunit 13 isoform X2 [K11353]
- Ccl5 (100773745): C-C motif chemokine 5 [K12499]
- Cav2 (100751645): caveolin-2 [K12958]
- Cav3 (100773488): caveolin-3 [K12959]
- Vdac2 (100761812): voltage-dependent anion-selective channel protein 2 [K15040]
- Vdac3 (100774187): voltage-dependent anion-selective channel protein 3 [K15041]
- Mcu (100762628): calcium uniporter protein, mitochondrial isoform X3 [K20858]
- Cybb (100760802): cytochrome b-245 heavy chain [K21421; EC 1.-.-.-]
